A KEGG organism pathway
Organism: Mycobacterium novum (Prokaryotes > Bacteria > Actinomycetota > Mycobacterium)
Genes are placed on KEGG's reference pathway by orthology. The organism may not use every step.
Only part of this genome's gene assignments is listed here.

Reactions:
* 3-Hydroxyanthranilate => Cinnavalininate. 2 3-Hydroxyanthranilate + 4 Oxygen <=> Cinnavalininate + 2 Superoxide + 2 Hydrogen peroxide + 2 H+ (R02670, EC 1.11.1.6). Catalysed by catalase: katA (MNVM_22120), MNVM_30190.
* Indole-3-acetaldehyde => Indole-3-acetate. Indole-3-acetaldehyde + NAD+ + H2O <=> Indole-3-acetate + NADH + H+ (R02678, EC 1.2.1.3). Catalysed by aldehyde dehydrogenase (NAD+): MNVM_07210, MNVM_16280, MNVM_17300, MNVM_19240, aldA (MNVM_24800), MNVM_25610, MNVM_26010, MNVM_26290, MNVM_27090.
* (Indol-3-yl)acetamide => Indole-3-acetate. (Indol-3-yl)acetamide + H2O <=> Indole-3-acetate + Ammonia (R03096, EC 3.5.1.4). Catalysed by amidase: amiA2 (MNVM_03280), amiB2 (MNVM_13360), MNVM_34380.
* 2-Oxoadipate => Glutaryl-CoA. 2-Oxoadipate + CoA + NAD+ <=> Glutaryl-CoA + CO2 + NADH + H+ (R01933, EC 1.2.1.-). Catalysed by dihydrolipoyl dehydrogenase: lpdA (MNVM_13700).
* Glutaryl-CoA => Crotonoyl-CoA. Glutaryl-CoA + Electron-transferring flavoprotein <=> Crotonoyl-CoA + Reduced electron-transferring flavoprotein + CO2 (R02488, EC 1.3.8.6). Catalysed by glutaryl-CoA dehydrogenase: fadE7 (MNVM_31220).
* Crotonoyl-CoA => (S)-3-Hydroxybutanoyl-CoA. (S)-3-Hydroxybutanoyl-CoA <=> Crotonoyl-CoA + H2O (R03026, EC 4.2.1.17). Catalysed by enoyl-CoA hydratase: echA14 (MNVM_04670), echA8 (MNVM_08210), echA17 (MNVM_32810), MNVM_38080; 3-hydroxyacyl-CoA dehydrogenase / enoyl-CoA hydratase / 3-hydroxybutyryl-CoA epimerase: fadB_1 (MNVM_10580).
* (S)-3-Hydroxybutanoyl-CoA => Acetoacetyl-CoA. (S)-3-Hydroxybutanoyl-CoA + NAD+ <=> Acetoacetyl-CoA + NADH + H+ (R01975, EC 1.1.1.35). Catalysed by 3-hydroxyacyl-CoA dehydrogenase / enoyl-CoA hydratase / 3-hydroxybutyryl-CoA epimerase: fadB_1.
* Acetoacetyl-CoA => Acetyl-CoA. 2 Acetyl-CoA <=> CoA + Acetoacetyl-CoA (R00238, EC 2.3.1.16, 2.3.1.9). Catalysed by acetyl-CoA C-acetyltransferase: MNVM_05310, MNVM_08170, MNVM_09420, MNVM_10590, fadA2 (MNVM_15960), fadA6 (MNVM_23600), MNVM_23830, MNVM_24140, MNVM_26040, MNVM_26680, MNVM_27040, MNVM_40950.
* 5-Hydroxyindoleacetaldehyde => 5-Hydroxyindoleacetate. 5-Hydroxyindoleacetaldehyde + NAD+ + H2O <=> 5-Hydroxyindoleacetate + H+ + NADH (R04903, EC 1.2.1.3). Catalysed by aldehyde dehydrogenase (NAD+): MNVM_07210, MNVM_16280, MNVM_17300, MNVM_19240, aldA, MNVM_25610, MNVM_26010, MNVM_26290, MNVM_27090.

Name of this pathway: Tryptophan metabolism - Mycobacterium novum
KEGG pathway mnm00380
Class: Metabolism > Amino acid metabolism
